Monobactam biosynthesis - Jatrophihabitans sp. GAS493
KEGG pathway jat00261
Organism: Jatrophihabitans sp. GAS493 (Prokaryotes > Bacteria > Actinomycetota > Jatrophihabitans)
Genes are placed on KEGG's reference pathway by orthology. The organism may not use every step.
Only part of this genome's gene assignments is listed here.
Class: Metabolism > Biosynthesis of other secondary metabolites

## Genes
* SAMN05892883_1324: aspartate semialdehyde dehydrogenase [K00133; EC 1.2.1.11]
